Protein translocation > nucleus > nucleocytoplasmic transport > nuclear pore complex (NPC) > cytoplasmic filaments
Avicennia marina, MapMan bin assignment (PLAZA 5.0)

Identifier: 23.5.1.1.7
Parent bin: Protein translocation > nucleus > nucleocytoplasmic transport > nuclear pore complex (NPC)
Child terms with annotated genes: Protein translocation > nucleus > nucleocytoplasmic transport > nuclear pore complex (NPC) > cytoplasmic filaments > nucleoporin (NUP214) (3)

Protein translocation > nucleus > nucleocytoplasmic transport > nuclear pore complex (NPC) > cytoplasmic filaments > nucleoporin (NUP214) (3):
MSTRG.12811, MSTRG.930, MSTRG.929
